CMP-3-deoxy-D-manno-octulosonate biosynthesis in Breznakibacter xylanolyticus

Class: Nucleotide-sugar biosynthesis. Proteins placed by automatic annotation (unreviewed entries).

Sub-pathway: CMP-3-deoxy-D-manno-octulosonate from 3-deoxy-D-manno-octulosonate and CTP
Step 1 of 1: 3-deoxy-manno-octulosonate cytidylyltransferase (EC 2.7.7.38). Genes: kdsB (LX69_00052, A0A2W7NJJ3)
  3-deoxy-alpha-D-manno-oct-2-ulosonate + CTP = CMP-3-deoxy-beta-D-manno-octulosonate + diphosphate [RHEA:23448]
